Organism: Cellulomonas flavigena DSM 20109. Proteins placed by automatic annotation (unreviewed entries).

Sub-pathway: dUMP from dCTP
Step 1 of 1: dCTP deaminase (dUMP-forming) (EC 3.5.4.30). Genes: dcd (Cfla_0147, D5UG83)
  dCTP + 2 H2O = dUMP + NH4(+) + diphosphate [RHEA:19205]

Sub-pathway: dUMP from dCTP (dUTP route)
Step 2 of 2: dUTP diphosphatase (EC 3.6.1.23). Genes: dut (Cfla_1703, D5UEE0)
  dUTP + H2O = dUMP + diphosphate + H(+) [RHEA:10248]

Pathway: dUMP biosynthesis (pyrimidine metabolism) in Cellulomonas flavigena DSM 20109.
